Organism: Candidatus Kinetoplastidibacterium blastocrithidiae TCC012E. Proteins placed by automatic annotation (unreviewed entries).

Sub-pathway: S-adenosyl-L-methionine from L-methionine
Step 1 of 1: methionine adenosyltransferase (EC 2.5.1.6). Genes: metK (BCUE_0116, M1M1F2)
  L-methionine + ATP + H2O = S-adenosyl-L-methionine + phosphate + diphosphate [RHEA:21080]

Pathway: S-adenosyl-L-methionine biosynthesis (amino-acid biosynthesis) in Candidatus Kinetoplastidibacterium blastocrithidiae TCC012E.
